Organism: Mannheimia pernigra. Proteins placed by automatic annotation (unreviewed entries).

Sub-pathway: glutathione from L-cysteine and L-glutamate
Step 1 of 2: glutamate--cysteine ligase (EC 6.3.2.2); glutathione synthase (EC 6.3.2.3). Genes: gshAB (HV559_03735, A0A7D5HUG9)
  L-cysteine + L-glutamate + ATP = gamma-L-glutamyl-L-cysteine + ADP + phosphate + H(+) [RHEA:13285]
  gamma-L-glutamyl-L-cysteine + glycine + ATP = glutathione + ADP + phosphate + H(+) [RHEA:13557]

Pathway: glutathione biosynthesis (sulfur metabolism) in Mannheimia pernigra.
